Organism: Clostridium grantii DSM 8605. Proteins placed by automatic annotation (unreviewed entries).

Sub-pathway: N(2)-acetyl-L-ornithine from L-glutamate
Step 1 of 4: amino-acid N-acetyltransferase (EC 2.3.1.1); glutamate N-acetyltransferase (EC 2.3.1.35). Genes: argJ (SAMN02745207_03835, A0A1M5XR55)
  L-glutamate + acetyl-CoA = N-acetyl-L-glutamate + CoA + H(+) [RHEA:24292]
  N(2)-acetyl-L-ornithine + L-glutamate = N-acetyl-L-glutamate + L-ornithine [RHEA:15349]
Step 2 of 4: acetylglutamate kinase (EC 2.7.2.8). Genes: argB (SAMN02745207_04064, A0A1M5XZT5)
  N-acetyl-L-glutamate + ATP = N-acetyl-L-glutamyl 5-phosphate + ADP [RHEA:14629]
Step 3 of 4: N-acetyl-gamma-glutamyl-phosphate reductase (EC 1.2.1.38). Genes: argC (SAMN02745207_03836, A0A1M5XPL2)
  N-acetyl-L-glutamate 5-semialdehyde + phosphate + NADP(+) = N-acetyl-L-glutamyl 5-phosphate + NADPH + H(+) [RHEA:21588]
Step 4 of 4: acetylornithine transaminase (EC 2.6.1.11). Genes: argD (SAMN02745207_03837, A0A1M5XR75)
  N(2)-acetyl-L-ornithine + 2-oxoglutarate = N-acetyl-L-glutamate 5-semialdehyde + L-glutamate [RHEA:18049]

Sub-pathway: carbamoyl phosphate from bicarbonate
Step 1 of 1: carbamoyl-phosphate synthase (glutamine-hydrolyzing) (EC 6.3.5.5). Genes: carA (SAMN02745207_02786, A0A1M5WB33)
  hydrogencarbonate + L-glutamine + 2 ATP + H2O = carbamoyl phosphate + L-glutamate + 2 ADP + phosphate + 2 H(+) [RHEA:18633]
  L-glutamine + H2O = L-glutamate + NH4(+) [RHEA:15889]
Step 1 of 1: carbamoyl-phosphate synthase (glutamine-hydrolyzing) (EC 6.3.5.5); carbamoyl-phosphate synthase (ammonia) (EC 6.3.4.16). Genes: carB (SAMN02745207_02787, A0A1M5WBX0)
  hydrogencarbonate + L-glutamine + 2 ATP + H2O = carbamoyl phosphate + L-glutamate + 2 ADP + phosphate + 2 H(+) [RHEA:18633]
  hydrogencarbonate + NH4(+) + 2 ATP = carbamoyl phosphate + 2 ADP + phosphate + 2 H(+) [RHEA:18029]

Sub-pathway: L-arginine from L-ornithine and carbamoyl phosphate
Step 2 of 3: argininosuccinate synthase (EC 6.3.4.5). Genes: argG (SAMN02745207_01828, A0A1M5UNF2)
  L-citrulline + L-aspartate + ATP = 2-(N(omega)-L-arginino)succinate + AMP + diphosphate + H(+) [RHEA:10932]
Step 3 of 3: argininosuccinate lyase (EC 4.3.2.1). Genes: argH (SAMN02745207_01827, A0A1M5UMU5)
  2-(N(omega)-L-arginino)succinate = fumarate + L-arginine [RHEA:24020]

Not placed at a step:
Other members. Genes: argR (SAMN02745207_00894, A0A1M5SEB2), argR (SAMN02745207_01784, A0A1M5UK25)

Pathway: L-arginine biosynthesis (amino-acid biosynthesis) in Clostridium grantii DSM 8605.
